Fe-Mo cofactor biosynthesis in Rhodovulum adriaticum

Class: Cofactor biosynthesis. Proteins placed by automatic annotation (unreviewed entries).

Other members. Genes: EV656_11415 (A0A4R2NHX9), EV656_11416 (A0A4R2NI99), EV656_105138 (A0A4V2SLC1)
